Organism: Nitrosovibrio tenuis. Proteins placed by automatic annotation (unreviewed entries).

Sub-pathway: AMP from ADP
Step 1 of 1: adenylate kinase (EC 2.7.4.3). Genes: adk (SAMN05216387_101485, A0A1H7H6V6)
  AMP + ATP = 2 ADP [RHEA:12973]

Sub-pathway: AMP from adenine
Step 1 of 1: adenine phosphoribosyltransferase (EC 2.4.2.7). Genes: apt (SAMN05216387_103235, A0A1H7KHX7)
  AMP + diphosphate = 5-phospho-alpha-D-ribose 1-diphosphate + adenine [RHEA:16609]

Pathway: AMP biosynthesis via salvage pathway (purine metabolism) in Nitrosovibrio tenuis.
